Lactobacillus kisonensis DSM 19906 = JCM 15041 (Tjmoutinho/Lactobacillus): genome-scale metabolic model of Lentilactobacillus kisonensis DSM 19906 = JCM 15041
File 1423766.4.xml in the GitHub repository Tjmoutinho/Lactobacillus.

The model has 1126 reactions, 1211 metabolites and 605 genes. Metabolites by compartment: cytosol 1114, extracellular 97.
The model file names no subsystems; reactions are grouped by the subsystem or pathway that their identifiers have in BiGG, VMH, KEGG or MetaCyc, so a group may be only a fragment of its pathway.

Subsystems (reactions, genes):
- Reactions with no subsystem: 280, 214
- Transport: 102, 91
- Exchange and demand reactions: 98, 0
- Purine metabolism: 56, 41
- Pyrimidine metabolism: 40, 37
- Porphyrin and chlorophyll metabolism: 28, 18
- Arginine and proline metabolism: 22, 20
- Glycolysis / Gluconeogenesis: 20, 30
- Glycine, serine and threonine metabolism: 19, 35
- Fatty acid biosynthesis: 18, 4
- Pentose phosphate pathway: 17, 26
- Galactose metabolism: 15, 17
- Cysteine and methionine metabolism: 14, 14
- Fatty acid elongation: 13, 3
- Alanine, aspartate and glutamate metabolism: 13, 15
- Pentose and glucuronate interconversions: 13, 22
- Phenylalanine, tyrosine and tryptophan biosynthesis: 13, 13
- Amino sugar and nucleotide sugar metabolism: 12, 11
- Nicotinate and nicotinamide metabolism: 12, 15
- Pantothenate and CoA biosynthesis: 11, 7
- One carbon pool by folate: 11, 7
- Starch and sucrose metabolism: 10, 16
- Pyruvate metabolism: 10, 16
- Terpenoid backbone biosynthesis: 10, 9
- Folate biosynthesis: 9, 7
- Propanoate metabolism: 9, 13
- Histidine metabolism: 9, 8
- Glycerophospholipid metabolism: 9, 10
- Glyoxylate and dicarboxylate metabolism: 8, 7
- Peptidoglycan biosynthesis: 7, 5
- Lysine biosynthesis: 7, 4
- Vitamin B6 metabolism: 7, 7
- Thiamine metabolism: 7, 7
- Naphthalene degradation: 7, 9
- Ubiquinone and other terpenoid-quinone biosynthesis: 7, 6
- Phenylalanine metabolism: 6, 7
- Anthocyanin biosynthesis: 6, 1
- Valine, leucine and isoleucine degradation: 6, 5
- Glutathione metabolism: 5, 7
- Benzoate degradation: 5, 5
- Fructose and mannose metabolism: 5, 7
- Sphingolipid metabolism: 4, 4
- Phenylpropanoid biosynthesis: 4, 1
- Glycerolipid metabolism: 4, 12
- Streptomycin biosynthesis: 4, 5
- Atrazine degradation: 4, 2
- Geraniol degradation: 4, 3
- Retinol metabolism: 4, 9
- Lysine degradation: 4, 3
- Primary bile acid biosynthesis: 4, 6
- Limonene and pinene degradation: 3, 2
- alpha-Linolenic acid metabolism: 3, 2
- Ascorbate and aldarate metabolism: 3, 4
- Inositol phosphate metabolism: 3, 2
- Fatty Acid Degradation: 3, 11
- Butanoate metabolism: 3, 3
- Tyrosine metabolism: 3, 11
- superpathway of chorismate metabolism: 3, 2
- Polycyclic aromatic hydrocarbon degradation: 3, 2
- Drug metabolism - cytochrome P450: 3, 8
- Tryptophan metabolism: 3, 2
- Xylene degradation: 3, 2
- D-Glutamine and D-glutamate metabolism: 3, 3
- Methane metabolism: 2, 3
- Taurine and hypotaurine metabolism: 2, 4
- Steroid biosynthesis: 2, 1
- Riboflavin metabolism: 2, 1
- Aminobenzoate degradation: 2, 2
- Arachidonic acid metabolism: 2, 1
- Ether lipid metabolism: 2, 1
- Chloroalkane and chloroalkene degradation: 2, 8
- beta-Alanine metabolism: 2, 2
- adenosylcobalamin biosynthesis II (aerobic): 2, 1
- Carbon fixation in photosynthetic organisms: 2, 4
- D-Alanine metabolism: 2, 2
- Carotenoid biosynthesis: 2, 2
- Glycosphingolipid biosynthesis - ganglio series: 2, 2
- Zeatin biosynthesis: 2, 1
- Drug metabolism - other enzymes: 2, 2
- Biosynthesis of siderophore group nonribosomal peptides: 1, 1
- S-adenosyl-L-methionine cycle I: 1, 1
- Ethylbenzene degradation: 1, 1
- (aminomethyl)phosphonate degradation: 1, 1
- Phosphonate and phosphinate metabolism: 1, 1
- pyruvate fermentation to opines: 1, 1
- L-proline biosynthesis II (from arginine): 1, 1
- poly(ribitol phosphate) wall teichoic acid biosynthesis I (B. subtilis): 1, 1
- fructan biosynthesis: 1, 3
- glycerol degradation I: 1, 1
- citrate lyase activation: 1, 1
- Clavulanic acid biosynthesis: 1, 2
- acetyl-CoA fermentation to butanoate II: 1, 2
- Synthesis and degradation of ketone bodies: 1, 1
- 1,3-propanediol biosynthesis (engineered): 1, 1
- Lipoic acid metabolism: 1, 3
- DDT degradation: 1, 1
- Flavone and flavonol biosynthesis: 1, 1
- rubber biosynthesis: 1, 1
- Nitrogen metabolism: 1, 1
- sophoraflavanone G biosynthesis: 1, 1
- heterolactic fermentation: 1, 2
- ATP biosynthesis: 1, 5
- Dioxin degradation: 1, 1
- Citrate cycle (TCA cycle): 1, 1
- Lipopolysaccharide biosynthesis: 1, 1
- superpathway of methylglyoxal degradation: 1, 3
- dibenzothiophene desulfurization: 1, 3
- lactose degradation II: 1, 1
- Toluene degradation: 1, 2
- Cyanoamino acid metabolism: 1, 1
- Metabolism of xenobiotics by cytochrome P450: 1, 8
- L-lysine biosynthesis V: 1, 1
- Sesquiterpenoid and triterpenoid biosynthesis: 1, 1
- Styrene degradation: 1, 1
- C5-Branched dibasic acid metabolism: 1, 1
- sedoheptulose bisphosphate bypass: 1, 2
- pentose phosphate pathway (oxidative branch) I: 1, 1
- Caprolactam degradation: 1, 1
- superpathway of pentose and pentitol degradation: 1, 1
- enterobacterial common antigen biosynthesis: 1, 0
- L-leucine degradation I: 1, 0
- L-isoleucine degradation I: 1, 0

Biomass reaction GramPositiveBiomass auto biomass: 41.2914 ATP + 0.00793966 NAD + 0.00793966 NADP + 0.00793966 CoA + 0.00793966 FAD + 0.00793966 Pyridoxal phosphate + 0.00793966 S-Adenosyl-L-methionine + 0.261005 L-Glutamate + 0.00793966 Heme + 0.00793966 Mn2+ + 0.409331 Glycine + 0.00793966 Zn2+ + 0.267561 L-Alanine + 0.0424026 GTP + 0.323695 L-Lysine + 0.148326 L-Aspartate + 0.00793966 GSH + 0.00793966 Sulfate + 0.193398 L-Arginine + 0.0261242 CTP + 0.261005 L-Glutamine + 0.216753 L-Serine + 0.00793966 TPP + 0.00793966 Cu2+ + 0.113498 L-Methionine + 0.0282247 UTP + 0.00793966 Ca2+ + 0.0544956 L-Tryptophan + 0.176189 L-Phenylalanine + 41.257 H+ + 0.11104 L-Tyrosine + 0.056954 L-Cysteine + 0.00793966 Tetrahydrofolate + 0.00793966 Cl- + 0.34746 L-Leucine + 0.0156578 dATP + 0.00793966 Putrescine + 0.0819482 L-Histidine + 0.161028 L-Proline + 0.148326 L-Asparagine + 0.00793966 Co2+ + 0.307716 L-Valine + 0.186842 L-Threonine + 0.00793966 Calomide + 0.00793966 10-Formyltetrahydrofolate + 0.00793966 K+ + 0.00793966 Riboflavin + 0.0112179 dGTP + 0.00793966 Mg + 0.00793966 Spermidine + 0.270429 L-Isoleucine + 0.00793966 5-Methyltetrahydrofolate + 0.0112179 dCTP + 0.0156578 TTP + 0.00793966 Siroheme + 0.00180606 Bactoprenyl diphosphate + 0.00793966 Fe2+ + 0.00793966 fe3 + 0.00180606 tcam + 0.00793966 ACP + 0.00793966 2-Demethylmenaquinone 8 + 0.00793966 Menaquinone 8 + 0.00858713 phosphatidylethanolamine dioctadecanoyl + 0.00858713 Phosphatidylglycerol dioctadecanoyl + 0.00793966 Ubiquinone-8 + 0.00180606 Peptidoglycan polymer (n subunits) + 0.00180606 glycerol teichoic acid (n=45), linked, unsubstituted + 0.00180606 glycerol teichoic acid (n=45), linked, D-ala substituted + 0.00180606 glycerol teichoic acid (n=45), linked, glucose substituted + 0.00858713 Diisoheptadecanoylphosphatidylethanolamine + 0.00858713 Dianteisoheptadecanoylphosphatidylethanolamine + 0.00858713 Diisoheptadecanoylphosphatidylglycerol + 0.00858713 Dianteisoheptadecanoylphosphatidylglycerol + 0.00180606 Stearoyllipoteichoic acid (n=24), linked, unsubstituted + 0.00180606 Isoheptadecanoyllipoteichoic acid (n=24), linked, unsubstituted + 0.00180606 Anteisoheptadecanoyllipoteichoic acid (n=24), linked, unsubstituted + 0.00180606 Stearoyllipoteichoic acid (n=24), linked, glucose substituted + 0.00180606 Isoheptadecanoyllipoteichoic acid (n=24), linked, glucose substituted + 0.00180606 Anteisoheptadecanoyllipoteichoic acid (n=24), linked, glucose substituted + 0.00180606 Stearoyllipoteichoic acid (n=24), linked, N-acetyl-D-glucosamine + 0.00180606 Isoheptadecanoyllipoteichoic acid (n=24), linked, N-acetyl-D-glucosamine + 0.00180606 Anteisoheptadecanoyllipoteichoic acid (n=24), linked, N-acetyl-D-glucosamine + 0.00180606 Stearoyllipoteichoic acid (n=24), linked, D-alanine substituted + 0.00180606 Isoheptadecanoyllipoteichoic acid (n=24), linked, D-alanine substituted + 0.00180606 Anteisoheptadecanoyllipoteichoic acid (n=24), linked, D-alanine substituted + 0.00858713 Stearoylcardiolipin (B. subtilis) + 0.00858713 Isoheptadecanoylcardiolipin (B. subtilis) + 0.00858713 Anteisoheptadecanoylcardiolipin (B. subtilis) + Protein biosynthesis + DNA replication + RNA transcription => 45.354 H2O + 41.257 ADP + 41.2491 Phosphate + 0.184898 PPi + 0.00793966 Dimethylbenzimidazole + 0.00793966 Cobinamide + Biomass + 0.00793966 apo-ACP + 0.00722423 Peptidoglycan polymer (n-1 subunits)